IMP biosynthesis via salvage pathway in Hominimerdicola alba 8

Class: Purine metabolism. Proteins placed by automatic annotation (unreviewed entries).

Sub-pathway: IMP from hypoxanthine
Step 1 of 1: hypoxanthine phosphoribosyltransferase (EC 2.4.2.8). Genes: hpt (CUS_6014, E9SD02)
  IMP + diphosphate = hypoxanthine + 5-phospho-alpha-D-ribose 1-diphosphate [RHEA:17973]
  GMP + diphosphate = guanine + 5-phospho-alpha-D-ribose 1-diphosphate [RHEA:25424]
